Organism: Selaginella moellendorffii
Source: MapMan bin assignment (PLAZA 5.0)

Genes assigned to this bin (1):
- SMO337G0106

MapMan bin: Coenzyme metabolism > S-adenosyl methionine (SAM) cycle > S-adenosyl homocysteine hydrolase
Identifier: 7.3.2
Parent bin: Coenzyme metabolism > S-adenosyl methionine (SAM) cycle
